CDP-diacylglycerol biosynthesis in Solimonas terrae

Class: Phospholipid metabolism. Proteins placed by automatic annotation (unreviewed entries).

Sub-pathway: CDP-diacylglycerol from sn-glycerol 3-phosphate
Step 1 of 3: glycerol-3-phosphate 1-O-acyltransferase (EC 2.3.1.15). Genes: plsB (G7Y85_12855, A0A6M2BST4), G7Y85_18550 (A0A6M2BY21)
  sn-glycerol 3-phosphate + an acyl-CoA = a 1-acyl-sn-glycero-3-phosphate + CoA [RHEA:15325]
Step 2 of 3: 1-acylglycerol-3-phosphate O-acyltransferase (EC 2.3.1.51). Genes: G7Y85_18545 (A0A6M2BWA6)
  a 1-acyl-sn-glycero-3-phosphate + an acyl-CoA = a 1,2-diacyl-sn-glycero-3-phosphate + CoA [RHEA:19709]
Step 3 of 3: phosphatidate cytidylyltransferase (EC 2.7.7.41). Genes: G7Y85_02155 (A0A6M2BMP2)
  a 1,2-diacyl-sn-glycero-3-phosphate + CTP + H(+) = a CDP-1,2-diacyl-sn-glycerol + diphosphate [RHEA:16229]
